Organism: Lactuca sativa
Source: MapMan bin assignment (PLAZA 5.0)

Genes assigned to this bin (1):
- Lsat_1_v5_gn_9_88440

MapMan bin: Protein homeostasis > ubiquitin-proteasome system > ubiquitin-fold protein deconjugation > RUB deconjugation > COP9 signalosome complex > component CSN6
Identifier: 19.2.3.3.1.6
Parent bin: Protein homeostasis > ubiquitin-proteasome system > ubiquitin-fold protein deconjugation > RUB deconjugation > COP9 signalosome complex
